L-glutamate biosynthesis IV

Organism: Brassica rapa FPsc
Source: Brapa_fpscCyc enzyme list, placed on PMN pathways by enzyme name (computationally predicted pathway/genome database)

Identifier: GLUGLNSYN-PWY
Synonyms: L-glutamate biosynthesis from L-glutamine
Pathway class: L-glutamate Biosynthesis
Part of: ammonia assimilation cycle I
Linked pathways: L-glutamine -> L-glutamine biosynthesis I
Evidence in the reference record: author statement, computational

Summary (from the reference record of this pathway):
Glutamate synthase (glutamine-oxoglutarate aminotransferase, GOGAT) is an important enzyme involved in ammonia (nitrogen) assimilation. Arabidopsis, like many other plants, has both NADH-dependent and Ferredoxin-dependent GOGAT (Fd-GOGAT). The ferredoxin-dependent GOGAT is the predominant form found in Arabidopsis (glutamate biosynthesis V).

Reaction steps:
1. L-glutamine + 2-oxoglutarate + NADH + H+ => 2 L-glutamate + NAD+ (EC 1.4.1.14; GLUTAMATE-SYNTHASE-NADH-RXN)
   enzyme: glutamate synthase, encoded by Brara.C01389

Genes (1): Brara.C01389
